Phospholipid metabolism in Marinicauda algicola

Class: Lipid metabolism. Proteins placed by automatic annotation (unreviewed entries).

Member: acyl phosphate:glycerol-3-phosphate acyltransferase (EC 2.3.1.275). Genes: plsY (E5163_01130, A0A4S2H2L5)
  an acyl phosphate + sn-glycerol 3-phosphate = a 1-acyl-sn-glycero-3-phosphate + phosphate [RHEA:34075]
Member: phosphate acyltransferase (EC 2.3.1.274). Genes: plsX (E5163_13210, A0A4S2GXG3)
  a fatty acyl-[ACP] + phosphate = an acyl phosphate + holo-[ACP] [RHEA:42292]
